Oxidoreductases: acting on NADH or NADPH (EC 1.6) in the metabolic network rhea_SYNY3 of Synechocystis sp. (strain ATCC 27184 / PCC 6803 / Kazusa)

- demethylphylloquinone reductase: demethylphylloquinol + NADP(+) <=> NADPH + H(+) + demethylphylloquinone [generic compartment 1]. Genes: ndbB. EC 1.6.5.12
- NAD(P)H dehydrogenase (quinone): NADH + a quinone <=> NAD(+) + a quinol [generic compartment 1]. Genes: arsH. EC 1.6.5.2
- NAD(P)H dehydrogenase (quinone): NADP(+) + a quinol <=> NADPH + a quinone [generic compartment 1]. Genes: arsH. EC 1.6.5.2
